Organism: Streptomyces griseomycini. Proteins placed by automatic annotation (unreviewed entries).

Sub-pathway: L-glutamate from L-proline
Step 1 of 2: proline dehydrogenase (EC 1.5.5.2). Genes: FHS37_006988 (A0A7W7PX86)
  L-proline + a quinone = (S)-1-pyrroline-5-carboxylate + a quinol + H(+) [RHEA:23784]
Step 2 of 2: L-glutamate gamma-semialdehyde dehydrogenase (EC 1.2.1.88). Genes: FHS37_006987 (A0A7W7PX60)
  L-glutamate 5-semialdehyde + NAD(+) + H2O = L-glutamate + NADH + 2 H(+) [RHEA:30235]

Pathway: L-proline degradation into L-glutamate (amino-acid degradation) in Streptomyces griseomycini.
